MapMan bin: Protein homeostasis > proteolysis > serine peptidase activities > prolyl aminopeptidase activities > prolyl aminopeptidase *(PAP2)
Species: Solanum tuberosum
Database: MapMan bin assignment (Mercator4 v7, UniTato)
Identifier: 19.3.2.5.2
Parent bin: Protein homeostasis > proteolysis > serine peptidase activities > prolyl aminopeptidase activities

Genes assigned to this bin (1):
- Soltu.DM.01G034220
